MapMan bin: External stimuli response > gravity > sensing and signalling
Species: Davidia involucrata
Database: MapMan bin assignment (PLAZA 5.0)
Identifier: 26.3.1
Parent bin: External stimuli response > gravity
Child terms with annotated genes: External stimuli response > gravity > sensing and signalling > ubiquitin protein ligase (SGR9) (1); External stimuli response > gravity > sensing and signalling > signalling protein factor (LAZY) (5); External stimuli response > gravity > sensing and signalling > regulatory protein factor (RLD) (2); External stimuli response > gravity > sensing and signalling > transcription factor (SHR) (3); External stimuli response > gravity > sensing and signalling > transcription factor (SCR) (1); External stimuli response > gravity > sensing and signalling > ubiquitin protein ligase (WAV3) (4); External stimuli response > gravity > sensing and signalling > signalling protein factor (ARG1) (4)

External stimuli response > gravity > sensing and signalling > ubiquitin protein ligase (SGR9) (1):
- Dinv37235

External stimuli response > gravity > sensing and signalling > signalling protein factor (LAZY) (5):
Dinv37852 Dinv25648 Dinv33324 Dinv42411 Dinv11689

External stimuli response > gravity > sensing and signalling > regulatory protein factor (RLD) (2):
- Dinv25840
- Dinv41102

External stimuli response > gravity > sensing and signalling > transcription factor (SHR) (3):
Dinv04049, Dinv05086, Dinv26931

External stimuli response > gravity > sensing and signalling > transcription factor (SCR) (1):
- Dinv16913

External stimuli response > gravity > sensing and signalling > ubiquitin protein ligase (WAV3) (4):
Dinv22017, Dinv26995, Dinv36985, Dinv44890

External stimuli response > gravity > sensing and signalling > signalling protein factor (ARG1) (4):
Dinv21055 Dinv24909 Dinv31118 Dinv31616
